Organism: Chenopodium quinoa
Source: MapMan bin assignment (PLAZA 5.0)

Genes assigned to this bin (8):
AUR62010956 AUR62021322 AUR62021463 LOC110692273 LOC110698796 LOC110703385 LOC110720382 LOC110722198

MapMan bin: Solute transport > carrier-mediated transport > MFS superfamily > SP family > hexose transporter (SGB/GlcT)
Identifier: 24.2.2.1.1
Parent bin: Solute transport > carrier-mediated transport > MFS superfamily > SP family
